Edwardsiella anguillarum Ea1516
===============================

Carbohydrate-active enzymes of this genome, by CAZy family (locus or protein name [GenBank protein]).
Taxonomy ID: 1821960
Lineage: cellular organisms; Bacteria; Pseudomonadati; Pseudomonadota; Gammaproteobacteria; Enterobacterales; Hafniaceae; Edwardsiella
Glycoside Hydrolases (GH) in 30 proteins; GlycosylTransferases (GT) in 42 proteins; Polysaccharide Lyases (PL) in 2 proteins; Carbohydrate Esterases (CE) in 3 proteins; Carbohydrate-Binding Modules (CBM) in 7 proteins

GH1
  PBOPBF_14150 [BET81962.1]
GH2
  PBOPBF_14390 [BET82010.1]
GH3
  PBOPBF_13635 [BET81862.1]
  PBOPBF_11095 [BET81387.1]
  PBOPBF_09340 [BET81042.1]
  PBOPBF_00120 [BET79282.1]
GH4
  PBOPBF_14340 [BET82000.1]
GH8
  PBOPBF_16080 [BET82335.1]
GH13
  PBOPBF_08400 [BET80856.1]
GH18+GH18
  PBOPBF_08355 [BET80847.1]
GH20
  PBOPBF_12135 [BET81588.1]
GH23
  PBOPBF_12385 [BET81631.1]
  PBOPBF_01255 [BET79487.1]
  PBOPBF_04550 [BET80115.1]
  PBOPBF_02650 [BET79753.1]
  PBOPBF_08085 [BET80795.1]
  PBOPBF_03800 [BET79970.1]
GH23+CBM50+CBM50
  PBOPBF_13410 [BET81829.1]
GH33
  PBOPBF_06390 (fragment) [BET80466.1]
  PBOPBF_06385 (fragment) [BET80465.1]
GH73
  PBOPBF_06300 [BET80448.1]
GH77
  PBOPBF_15710 [BET82261.1]
GH102
  PBOPBF_03525 [BET79918.1]
GH105
  PBOPBF_11685 [BET81504.1]
GH154
  PBOPBF_11670 [BET81501.1]
GH186
  PBOPBF_05890 [BET80371.1]
GHnc
  PBOPBF_09790 [BET81128.1]
GT2
  PBOPBF_16090 [BET82337.1]
  PBOPBF_00295 [BET79317.1]
  PBOPBF_06075 [BET80408.1]
  PBOPBF_04270 [BET80059.1]
  PBOPBF_06085 [BET80410.1]
  PBOPBF_06685 [BET80523.1]
  PBOPBF_05895 [BET80372.1]
GT4
  PBOPBF_07075 [BET80598.1]
  PBOPBF_00335 [BET79325.1]
  PBOPBF_00330 [BET79324.1]
  PBOPBF_06090 [BET80411.1]
  PBOPBF_00325 [BET79323.1]
  PBOPBF_06095 [BET80412.1]
  PBOPBF_00305 [BET79319.1]
  PBOPBF_00310 [BET79320.1]
GT5
  PBOPBF_15735 [BET82266.1]
GT9
  PBOPBF_00345 [BET79327.1]
  PBOPBF_00350 [BET79328.1]
  PBOPBF_00315 [BET79321.1]
GT19
  PBOPBF_03695 [BET79949.1]
GT25
  PBOPBF_10610 [BET81291.1]
  PBOPBF_10605 [BET81290.1]
GT26
  PBOPBF_00500 [BET79358.1]
GT28
  PBOPBF_03150 [BET79847.1]
GT30
  PBOPBF_00300 [BET79318.1]
GT35
  PBOPBF_15705 [BET82260.1]
  PBOPBF_12500 [BET81654.1]
  PBOPBF_15740 [BET82267.1]
GT51
  PBOPBF_15530 [BET82225.1]
  PBOPBF_02595 [BET79743.1]
  PBOPBF_03425 [BET79901.1]
GT52
  PBOPBF_06135 (fragment) [BET80420.1]
GT56
  PBOPBF_00490 [BET79356.1]
GT73
  PBOPBF_11085 [BET81385.1]
GT82
  PBOPBF_06165 [BET80426.1]
GT83
  PBOPBF_06700 [BET80526.1]
GT119
  PBOPBF_12335 [BET81621.1]
  PBOPBF_03145 [BET79846.1]
GT120
  PBOPBF_00495 [BET79357.1]
GT121
  PBOPBF_00340 [BET79326.1]
GT134
  PBOPBF_06080 [BET80409.1]
GTnc
  PBOPBF_06000 [BET80393.1]
PL8
  PBOPBF_13900 [BET81914.1]
  PBOPBF_13905 [BET81915.1]
CE9
  PBOPBF_12165 [BET81594.1]
  PBOPBF_11690 [BET81505.1]
CE11
  PBOPBF_03180 [BET79853.1]
CBM34+GH13
  PBOPBF_04885 [BET80182.1]
CBM48+GH13
  PBOPBF_15725 [BET82264.1]
  PBOPBF_15720 [BET82263.1]
CBM50
  PBOPBF_13690 [BET81873.1]
  PBOPBF_07455 [BET80672.1]
CBM50+CBM50
  PBOPBF_01675 [BET79566.1]